A KEGG organism pathway
Organism: Enterobacter lignolyticus SCF1 (Prokaryotes > Bacteria > Enterobacteria > Pluralibacter)
Derived from the reference map by orthology, which does not show that the pathway is active here.

Reactions:
* 1D-myo-Inositol 3-phosphate => myo-Inositol. 1D-myo-Inositol 3-phosphate + H2O <=> myo-Inositol + Orthophosphate (R01187, EC 3.1.3.25). Catalysed by myo-inositol-1(or 4)-monophosphatase: Entcl_1216.
* Inositol 1-phosphate => myo-Inositol. Inositol 1-phosphate + H2O <=> myo-Inositol + Orthophosphate (R01185, EC 3.1.3.25). Catalysed by myo-inositol-1(or 4)-monophosphatase: Entcl_1216.
* myo-Inositol <=> 2,4,6/3,5-Pentahydroxycyclohexanone. myo-Inositol + NAD+ <=> 2,4,6/3,5-Pentahydroxycyclohexanone + NADH + H+ (R01183, EC 1.1.1.18). Catalysed by myo-inositol 2-dehydrogenase / D-chiro-inositol 1-dehydrogenase: Entcl_1259.
* 2,4,6/3,5-Pentahydroxycyclohexanone <=> 3D-3,5/4-Trihydroxycyclohexane-1,2-dione. 2,4,6/3,5-Pentahydroxycyclohexanone <=> 3D-3,5/4-Trihydroxycyclohexane-1,2-dione + H2O (R02782, EC 4.2.1.44). Catalysed by inosose dehydratase: Entcl_1265.
* 3D-3,5/4-Trihydroxycyclohexane-1,2-dione => 5-Deoxy-D-glucuronate. 3D-3,5/4-Trihydroxycyclohexane-1,2-dione + H2O <=> 5-Deoxy-D-glucuronate (R08603, EC 3.7.1.22). Catalysed by 3D-(3,5/4)-trihydroxycyclohexane-1,2-dione acylhydrolase (decyclizing): Entcl_1258.
* 5-Deoxy-D-glucuronate <=> 2-Deoxy-5-keto-D-gluconic acid (R08503, EC 5.3.1.30). Catalysed by 5-deoxy-glucuronate isomerase: Entcl_1266.
* 2-Deoxy-5-keto-D-gluconic acid => 2-Deoxy-5-keto-D-gluconic acid 6-phosphate. 2-Deoxy-5-keto-D-gluconic acid + ATP <=> 2-Deoxy-5-keto-D-gluconic acid 6-phosphate + ADP (R05661, EC 2.7.1.92). Catalysed by 5-dehydro-2-deoxygluconokinase: Entcl_1264.
* 3-Oxopropanoate => Acetyl-CoA. 3-Oxopropanoate + CoA + NAD+ <=> Acetyl-CoA + CO2 + NADH + H+ (R00705, EC 1.2.1.18, 1.2.1.27). Catalysed by malonate-semialdehyde dehydrogenase (acetylating) / methylmalonate-semialdehyde dehydrogenase: Entcl_1257.
* 3-Oxopropanoate => Acetyl-CoA. 3-Oxopropanoate + CoA + NADP+ <=> Acetyl-CoA + CO2 + NADPH + H+ (R00706, EC 1.2.1.18). Catalysed by malonate-semialdehyde dehydrogenase (acetylating) / methylmalonate-semialdehyde dehydrogenase: Entcl_1257.
* Glycerone phosphate => D-Glyceraldehyde 3-phosphate. D-Glyceraldehyde 3-phosphate <=> Glycerone phosphate (R01015, EC 5.3.1.1). Catalysed by triosephosphate isomerase (TIM): Entcl_0092.
* myo-Inositol 4-phosphate => myo-Inositol. myo-Inositol 4-phosphate + H2O <=> myo-Inositol + Orthophosphate (R01186, EC 3.1.3.25). Catalysed by myo-inositol-1(or 4)-monophosphatase: Entcl_1216.
* 1D-chiro-Inositol <=> 1-Keto-D-chiro-inositol. 1D-chiro-Inositol + NAD+ <=> 1-Keto-D-chiro-inositol + NADH + H+ (R09951, EC 1.1.1.369). Catalysed by myo-inositol 2-dehydrogenase / D-chiro-inositol 1-dehydrogenase: Entcl_1259.

This pathway is Inositol phosphate metabolism - Enterobacter lignolyticus SCF1.
KEGG pathway esc00562
Class: Metabolism > Carbohydrate metabolism
